A KEGG organism pathway
Organism: Providencia zhijiangensis (Prokaryotes > Bacteria > Enterobacteria > Providencia)
Genes are placed on KEGG's reference pathway by orthology. The organism may not use every step.
Only part of this genome's gene assignments is listed here.

## Reaction sequence 1 (genes listed for only part of it)
(1) L-Glutamate => L-Glutamyl-tRNA(Glu). tRNA(Glu) + L-Glutamate + ATP <=> L-Glutamyl-tRNA(Glu) + Diphosphate + AMP (R05578, EC 6.1.1.17). Catalysed by glutamyl-tRNA synthetase: gltX (QS795_011280).
(2) L-Glutamyl-tRNA(Glu) => (S)-4-Amino-5-oxopentanoate. L-Glutamyl-tRNA(Glu) + NADPH + H+ <=> (S)-4-Amino-5-oxopentanoate + tRNA(Glu) + NADP+ (R04109, EC 1.2.1.70). Catalysed by glutamyl-tRNA reductase: hemA (QS795_007520).
(3) (S)-4-Amino-5-oxopentanoate => 5-Aminolevulinate. 5-Aminolevulinate <=> (S)-4-Amino-5-oxopentanoate (R02272, EC 5.4.3.8). Catalysed by glutamate-1-semialdehyde 2,1-aminomutase: hemL (QS795_013145).
(4) 5-Aminolevulinate => Porphobilinogen. 2 5-Aminolevulinate <=> Porphobilinogen + 2 H2O (R00036, EC 4.2.1.24). Catalysed by porphobilinogen synthase: hemB (QS795_008695).
(5) Porphobilinogen => Hydroxymethylbilane. 4 Porphobilinogen + H2O <=> Hydroxymethylbilane + 4 Ammonia (R00084, EC 2.5.1.61). Catalysed by hydroxymethylbilane synthase: hemC (QS795_016270).
(6) Hydroxymethylbilane => Uroporphyrinogen III. Reaction R03165.
(7) Uroporphyrinogen III => Coproporphyrinogen III. Uroporphyrinogen III <=> Coproporphyrinogen III + 4 CO2 (R03197, EC 4.1.1.37). Catalysed by uroporphyrinogen decarboxylase: hemE (QS795_001650).
(8) Coproporphyrinogen III => Protoporphyrinogen IX. Coproporphyrinogen III + Oxygen <=> Protoporphyrinogen IX + 2 CO2 + 2 H2O (R03220, EC 1.3.3.3). Catalysed by coproporphyrinogen III oxidase: hemF (QS795_011380). Alternatively: Coproporphyrinogen III + 2 S-Adenosyl-L-methionine <=> Protoporphyrinogen IX + 2 CO2 + 2 L-Methionine + 2 5'-Deoxyadenosine (R06895, EC 1.3.98.3). Catalysed by oxygen-independent coproporphyrinogen III oxidase: hemN (QS795_001010).
(9) Protoporphyrinogen IX => Protoporphyrin. Protoporphyrinogen IX + 3 Quinone <=> Protoporphyrin + 3 Hydroquinone (R09489, EC 1.3.5.3). Catalysed by menaquinone-dependent protoporphyrinogen oxidase: hemG (QS795_002500).
(10) Protoporphyrin => Heme. Protoporphyrin + Fe2+ <=> Heme + 2 H+ (R00310, EC 4.98.1.1). Catalysed by protoporphyrin/coproporphyrin ferrochelatase: hemH (QS795_013005).

## Reaction sequence 2 (genes listed for only part of it)
(1) L-Glutamyl-tRNA(Glu) => (S)-4-Amino-5-oxopentanoate. Reaction R04109 (hemA), as in step 2 of reaction sequence 1.
(2) (S)-4-Amino-5-oxopentanoate => 5-Aminolevulinate. Reaction R02272 (hemL), as in step 3 of reaction sequence 1.
(3) 5-Aminolevulinate => Porphobilinogen. Reaction R00036 (hemB), as in step 4 of reaction sequence 1.
(4) Porphobilinogen => Hydroxymethylbilane. Reaction R00084 (hemC), as in step 5 of reaction sequence 1.
(5) Hydroxymethylbilane => Uroporphyrinogen III. Reaction R03165.
(6) Uroporphyrinogen III => Precorrin 2. 2 S-Adenosyl-L-methionine + Uroporphyrinogen III <=> 2 S-Adenosyl-L-homocysteine + Precorrin 2 (R03194, EC 2.1.1.107). Catalysed by uroporphyrin-III C-methyltransferase / precorrin-2 dehydrogenase / sirohydrochlorin ferrochelatase: cysG (QS795_013495); uroporphyrin-III C-methyltransferase: hemX (QS795_016280).
(7) Precorrin 2 => Sirohydrochlorin. Precorrin 2 + NAD+ <=> Sirohydrochlorin + NADH + H+ (R03947, EC 1.3.1.76). Catalysed by uroporphyrin-III C-methyltransferase / precorrin-2 dehydrogenase / sirohydrochlorin ferrochelatase: cysG.
(8) Sirohydrochlorin => Siroheme. Siroheme + 2 H+ <=> Fe2+ + Sirohydrochlorin (R02864, EC 4.99.1.4). Catalysed by uroporphyrin-III C-methyltransferase / precorrin-2 dehydrogenase / sirohydrochlorin ferrochelatase: cysG.

## Further reactions
  Cob(II)yrinate a,c diamide => Adenosyl cobyrinate a,c diamide. 2 ATP + 2 Cob(II)yrinate a,c diamide + [Reduced NADPH---hemoprotein reductase] <=> 2 Triphosphate + 2 Adenosyl cobyrinate a,c diamide + [Oxidized NADPH---hemoprotein reductase] (R12184, EC 2.5.1.17). Catalysed by cob(I)alamin adenosyltransferase: cobO (QS795_008750).
  Coproporphyrin III => Fe-coproporphyrin III. Fe-coproporphyrin III + 2 H+ <=> Coproporphyrin III + Fe2+ (R11329, EC 4.99.1.9). Catalysed by protoporphyrin/coproporphyrin ferrochelatase: hemH.
  Cob(I)yrinate a,c diamide => Adenosyl cobyrinate a,c diamide. Cob(I)yrinate a,c diamide + ATP <=> Adenosyl cobyrinate a,c diamide + Triphosphate (R05220, EC 2.5.1.17). Catalysed by cob(I)alamin adenosyltransferase: cobO.
  Uroporphyrinogen I => Coproporphyrinogen I. Uroporphyrinogen I <=> Coproporphyrinogen I + 4 CO2 (R04972, EC 4.1.1.37). Catalysed by uroporphyrinogen decarboxylase: hemE.
  Fe2+ => Fe3+. Oxygen + 4 Fe2+ + 4 H+ <=> 4 Fe3+ + 2 H2O (R00078, EC 1.16.3.1). Catalysed by bacterioferritin: bfr (QS795_016695).
  Heme => Heme O. Heme + H2O + trans,trans-Farnesyl diphosphate <=> Heme O + Diphosphate (R07411, EC 2.5.1.141). Catalysed by heme o synthase: cyoE (QS795_003205).
  Cob(I)alamin => Cobamide coenzyme. ATP + Cob(I)alamin <=> Triphosphate + Cobamide coenzyme (R01492, EC 2.5.1.17). Catalysed by cob(I)alamin adenosyltransferase: cobO.
  Cobinamide => Adenosyl cobinamide. ATP + Cobinamide <=> Triphosphate + Adenosyl cobinamide (R07268, EC 2.5.1.17). Catalysed by cob(I)alamin adenosyltransferase: cobO.

Name of this pathway: Porphyrin metabolism - Providencia zhijiangensis
KEGG pathway pzj00860
Class: Metabolism > Metabolism of cofactors and vitamins

## Modules complete in this genome
  Heme biosynthesis, plants and bacteria, glutamate => heme (M00121)
